A KEGG organism pathway
Organism: Corynebacterium ureicelerivorans (Prokaryotes > Bacteria > Actinomycetota > Corynebacterium)
Genes are placed on KEGG's reference pathway by orthology. The organism may not use every step.

## Reaction sequence 1
(1) Acetyl-CoA <=> Acetyl phosphate. Acetyl-CoA + Orthophosphate <=> CoA + Acetyl phosphate (R00230, EC 2.3.1.8). Catalysed by phosphate acetyltransferase: CUREI_10015.
(2) Acetyl phosphate <=> Acetate. ATP + Acetate <=> ADP + Acetyl phosphate (R00315, EC 2.7.2.1). Catalysed by acetate kinase: CUREI_10010.

## Further reactions
- Acetyl-CoA => Malonyl-CoA. ATP + Acetyl-CoA + HCO3- <=> ADP + Orthophosphate + Malonyl-CoA (R00742, EC 6.4.1.2). Catalysed by acetyl-CoA carboxylase, biotin carboxylase subunit: CUREI_02840; acetyl-CoA carboxylase biotin carboxyl carrier protein: CUREI_02835.
- Succinate <=> Fumarate. Quinone + Succinate <=> Hydroquinone + Fumarate (R02164, EC 1.3.5.1). Catalysed by succinate dehydrogenase flavoprotein subunit: sdhA (CUREI_00930); succinate dehydrogenase iron-sulfur subunit: CUREI_00935; succinate dehydrogenase cytochrome b subunit: CUREI_00925.
- Fumarate <=> (S)-Malate. (S)-Malate <=> Fumarate + H2O (R01082, EC 4.2.1.2). Catalysed by fumarate hydratase, class II: aspA (CUREI_04245).
- Acetoacetyl-CoA => Acetyl-CoA. 2 Acetyl-CoA <=> CoA + Acetoacetyl-CoA (R00238, EC 2.3.1.9). Catalysed by acetyl-CoA C-acetyltransferase: CUREI_03295.
- Pyruvate => Oxaloacetate. ATP + Pyruvate + HCO3- <=> ADP + Orthophosphate + Oxaloacetate (R00344, EC 6.4.1.1). Catalysed by pyruvate carboxylase: CUREI_02235.
- Oxaloacetate => (S)-Malate. (S)-Malate + NAD+ <=> Oxaloacetate + NADH + H+ (R00342, EC 1.1.1.37). Catalysed by malate dehydrogenase: CUREI_08880.
- 2-Oxoglutarate => Isocitrate. Isocitrate + NADP+ <=> 2-Oxoglutarate + CO2 + NADPH + H+ (R00267, EC 1.1.1.42). Catalysed by isocitrate dehydrogenase: CUREI_02130.
- Isocitrate => cis-Aconitate. Isocitrate <=> cis-Aconitate + H2O (R01900, EC 4.2.1.3). Catalysed by aconitate hydratase A / 2-methylisocitrate dehydratase: acnA (CUREI_06285).
- cis-Aconitate => Citrate. Citrate <=> cis-Aconitate + H2O (R01325, EC 4.2.1.3). Catalysed by aconitate hydratase A / 2-methylisocitrate dehydratase: acnA.
- Formate + Tetrahydrofolate => 10-Formyltetrahydrofolate. Tetrahydrofolate + Formate + ATP <=> ADP + Orthophosphate + 10-Formyltetrahydrofolate (R00943, EC 6.3.4.3). Catalysed by formate--tetrahydrofolate ligase: CUREI_06160.
- 10-Formyltetrahydrofolate => 5,10-Methenyltetrahydrofolate. 5,10-Methenyltetrahydrofolate + H2O <=> 10-Formyltetrahydrofolate + H+ (R01655, EC 3.5.4.9). Catalysed by methylenetetrahydrofolate dehydrogenase (NADP+) / methenyltetrahydrofolate cyclohydrolase: CUREI_02070.
- 5,10-Methenyltetrahydrofolate => 5,10-Methylenetetrahydrofolate. 5,10-Methylenetetrahydrofolate + NADP+ <=> 5,10-Methenyltetrahydrofolate + NADPH (R01220, EC 1.5.1.5). Catalysed by methylenetetrahydrofolate dehydrogenase (NADP+) / methenyltetrahydrofolate cyclohydrolase: CUREI_02070.
- 5,10-Methylenetetrahydrofolate => 5-Methyltetrahydrofolate. 5-Methyltetrahydrofolate + NAD+ <=> 5,10-Methylenetetrahydrofolate + NADH + H+ (R07168, EC 1.5.1.54). Catalysed by methylenetetrahydrofolate reductase (NADH): CUREI_00135.

Name of this pathway: Carbon fixation pathways in prokaryotes - Corynebacterium ureicelerivorans
KEGG pathway cuv00720
Class: Metabolism > Energy metabolism

Carbon fixation is an important pathway for autotrophs living in various environments. Plants and cyanobacteria fix CO2 as organic compounds using solar energy mainly by the reductive pentose phosphate cycle (also called Calvin cycle, Calvin-Benson cycle, or Calvin-Benson-Bassham cycle). There are, at least, five additional carbon fixation pathways known to exist in autotrophic bacteria and archaea, which differ in reducing compounds, energy source, and oxygen sensitivity of enzymes. (i) The reductive citric acid cycle (Arnon-Buchanan cycle) is found in microaerophiles and anaerobes, such as green sulfur bacteria. In one complete turn of this cycle, four molecules of CO2 are fixed by the enzymes that are sensitive to oxygen, resulting in the production of one molecule of oxaloacetate, which is itself an intermediate of the cycle. (ii) The reductive acetyl-CoA pathway (Wood-Ljungdahl pathway) is found in strictly anaerobic bacteria and archaea (Proteobacteria, Planctomycetes, Spirochaetes, and Euryarchaeota), some of which are methane-forming. A bifunctional enzyme, carbon monoxide dehydrogenase/acetyl-CoA synthase, catalyzes the reactions from CO2 to CO and from CO2 to a methyl group, and then to generate acetyl-CoA. (iii) The 3-hydroxypropionate bicycle is found in some green non-sulphur bacteria of the family Chloroflexaceae. In one complete turn of this bicycle, three molecules of bicarbonate are converted into one molecule of pyruvate. In addition, this bicycle provides the secondary benefit of useful intermediates for biosynthesis: acetyl-CoA, glyoxylate, and succinyl-CoA. (iv) The hydroxypropionate-hydroxybutyrate cycle is found in aerobic Crenarchaeota, Acidianus, Metallosphaera, and Sulfolobales. Some of the intermediates and the carboxylation reactions are the same as in the 3-hydroxypropionate bicycle. One complete turn of this cycle generates two molecules of acetyl-CoA, one of which is reutilized in the the cycle and the other is removed for cell material biosynthesis. (v) The dicarboxylate-hydroxybutyrate cycle was named after its intermediates: succinate (a kind of dicarboxylate) and hydroxybutyrate. This cycle has been found only in Ignicoccus hospitals, a strictly anaerobic hyperthermophilic archaea. Recent genome study suggests that this cycle may exist in Desulfurococcales (to which Ignicoccus belongs) and Thermoproteales (a taxon close to the origin of archaea). The first half of the cycle, from acetyl-CoA to succinate-CoA, corresponds to the reductive citric acid cycle and the latter half of the cycle, from succinate-CoA to two molecules of acetyl-CoA, corresponds to the hydroxypropionate-hydroxybutyrate cycle.

## Modules complete in this genome
- Phosphate acetyltransferase-acetate kinase pathway, acetyl-CoA => acetate (M00579)
